Sesquiterpenoid and triterpenoid biosynthesis - Cupriavidus malaysiensis
KEGG pathway cup00909
Organism: Cupriavidus malaysiensis (Prokaryotes > Bacteria > Betaproteobacteria > Cupriavidus)
Projected from a reference pathway through KEGG orthologs, so not all of it need apply to this organism.
Only part of this genome's gene assignments is listed here.
Class: Metabolism > Metabolism of terpenoids and polyketides

[Reactions]
  trans,trans-Farnesyl diphosphate => Presqualene diphosphate. 2 trans,trans-Farnesyl diphosphate <=> Diphosphate + Presqualene diphosphate (R00702, EC 2.5.1.21). Catalysed by farnesyl-diphosphate farnesyltransferase: BKK80_22805.
  Presqualene diphosphate => Squalene. Presqualene diphosphate + NADPH + H+ <=> Diphosphate + Squalene + NADP+ (R02872, EC 2.5.1.21). Catalysed by farnesyl-diphosphate farnesyltransferase: BKK80_22805.
  Squalene <=> Diploptene (R07322, EC 5.4.99.17). Catalysed by squalene-hopene/tetraprenyl-beta-curcumene cyclase: BKK80_11040, BKK80_29975.
  Squalene => Diplopterol. Squalene + H2O <=> Diplopterol (R07323, EC 4.2.1.129). Catalysed by squalene-hopene/tetraprenyl-beta-curcumene cyclase: BKK80_11040, BKK80_29975.
